Methylamine degradation in Mucilaginibacter celer

Class: One-carbon metabolism. Proteins placed by automatic annotation (unreviewed entries).

Other members. Genes: HYN43_008330 (A0A494VWD9)
